A KEGG organism pathway
Organism: Sphingobacterium oryzagri (Prokaryotes > Bacteria > Bacteroidota > Sphingobacterium)
Genes are placed on KEGG's reference pathway by orthology. The organism may not use every step.
Only part of this genome's gene assignments is listed here.

## Reactions
1-Phosphatidyl-D-myo-inositol => Inositol 1-phosphate. 1-Phosphatidyl-D-myo-inositol + H2O <=> Inositol 1-phosphate + 1,2-Diacyl-sn-glycerol (R03332, EC 3.1.4.3). Catalysed by phospholipase C: PQ465_19000.
Glycerone phosphate => D-Glyceraldehyde 3-phosphate. D-Glyceraldehyde 3-phosphate <=> Glycerone phosphate (R01015, EC 5.3.1.1). Catalysed by triosephosphate isomerase (TIM): tpiA (PQ465_15185).

The pathway described above: Inositol phosphate metabolism - Sphingobacterium oryzagri
KEGG pathway sop00562
Class: Metabolism > Carbohydrate metabolism
